# Hippo signaling pathway - multiple species - Scomber scombrus (Atlantic mackerel)
KEGG pathway ssco04392
Organism: Scomber scombrus (Atlantic mackerel) (Eukaryotes > Animals > Fishes > other Teleostei)
Genes are placed on KEGG's reference pathway by orthology. The organism may not use every step.
Class: Environmental Information Processing > Signal transduction

[Interactions and regulation (reference wiring, genes placed by orthology)]
- 133980879 [DCHS1_2] indirectly activates the complex of wwc1 + nf2a/nf2b + frmd6/zgc:172136/134003113 [FRMD1].
- csnk1e/133999369 [CSNK1E] indirectly activates the complex of wwc1 + nf2a/nf2b + frmd6/zgc:172136/134003113 [FRMD1].
- wwc1 indirectly activates sav1.
- wtip/ajuba/133983310 [AJUBA] inhibits sav1 and lats2/lats1.
- lats2/lats1 inhibits yap1/133994574 [YAP1] by phosphorylation.
- yap1/133994574 [YAP1] binds tead1a group (tead1a, tead1b, tead3a, tead3b, 133981785 [TEAD]).
- 133980879 [DCHS1_2] indirectly activates the complex of wwc1 + nf2a/nf2b.
- csnk1e/133999369 [CSNK1E] indirectly activates the complex of wwc1 + nf2a/nf2b.
- wwc1 indirectly activates sav1.
- lats2/lats1 inhibits yap1/133994574 [YAP1].
- pak1 indirectly activates tead1a group.

[Genes]
- pak1 (133981045): (RefSeq) LOW QUALITY PROTEIN: serine/threonine-protein kinase PAK 1 [K04409; EC 2.7.11.1]
- mob1a (133979180): MOB kinase activator 1 [K06685]
- 133995380: MOB kinase activator 1 [K06685]
- lats2 (133992573): (RefSeq) serine/threonine-protein kinase LATS2 [K08791; EC 2.7.11.1]
- lats1 (133997579): (RefSeq) serine/threonine-protein kinase LATS1 isoform X1 [K08791; EC 2.7.11.1]
- 133999369: casein kinase I isoform X1 [K08960; EC 2.7.11.1]
- csnk1e (134003006): (RefSeq) casein kinase I [K08960; EC 2.7.11.1]
- tead1a (133981698): transcriptional enhancer factor [K09448]
- 133981785: transcriptional enhancer factor [K09448]
- tead1b (133983803): transcriptional enhancer factor [K09448]
- tead3a (133987655): transcriptional enhancer factor [K09448]
- tead3b (134006441): transcriptional enhancer factor [K09448]
- 133977786: Ras association domain-containing protein 1 [K09850]
- rassf1 (133977812): Ras association domain-containing protein 1 [K09850]
- rassf2b (133979516): Ras association domain-containing protein 2/4 [K09851]
- rassf4a (133992101): Ras association domain-containing protein 2/4 [K09851]
- rassf6 (133994858): Ras association domain-containing protein 6 [K09854]
- 133980879: protocadherin-16-like [K16507]
- wtip (133981332): LIM domain-containing protein [K16682]
- 133983310: LIM domain-containing protein [K16682]
- ajuba (134005771): LIM domain-containing protein [K16682]
- nf2a (133979069): merlin [K16684]
- nf2b (133994585): merlin [K16684]
- wwc1 (133994087): protein KIBRA [K16685]
- sav1 (134000680): scaffold protein salvador [K16686]
- yap1 (133980682): transcriptional coactivator YAP1 [K16687]
- 133994574: transcriptional coactivator YAP1 [K16687]
- zgc:172136 (133991974): FERM domain-containing protein 1 [K16821]
- 134003113: FERM domain-containing protein 1 [K16821]
- frmd6 (134000840): FERM domain-containing protein 6 [K16822]
